4 hydroxyphenylacetate catabolism in Skermanella stibiiresistens SB22
Subsystem of EMBL GEMs Skermanella stibiiresistens SB22, a genome-scale metabolic model of Skermanella stibiiresistens SB22. It holds 7 reactions and 7 genes.
The model file names no subsystems; reactions are grouped by the subsystem or pathway that their identifiers have in BiGG, VMH, KEGG or MetaCyc, so a group may be only a fragment of its pathway.

1. 4 hydroxyphenylacetate 3 monooxygenase FADH2, EC 1.14.14.9
   FADH2 + O2 + 4-Hydroxyphenylacetate => FAD + H2O + 3-4-Dihydroxyphenylacetate  (cytosol)
   Genes: WP_037458307.1

2. 3 4 dihydroxyphenylacetate 2 3 dioxygenase, EC 1.13.11.15
   O2 + 3-4-Dihydroxyphenylacetate => H+ + 2-Hydroxy-5-carboxymethylmuconate-Semialdehyde  (cytosol)
   Genes: WP_037449871.1

3. 4 carboxy 2 hydroxymuconate 6 semialdehyde dehydrogenase, EC 1.2.1.60
   H2O + NAD+ + 2-Hydroxy-5-carboxymethylmuconate-Semialdehyde => 2 H+ + NADH + 5-Carboxymethyl-2-hydroxymuconate  (cytosol)
   Genes: WP_084164906.1

4. 4 hydroxyphenylacetate 3 monooxygenase nadh, EC 1.14.14.9
   H+ + NADH + O2 + 4-Hydroxyphenylacetate => H2O + NAD+ + 3-4-Dihydroxyphenylacetate  (cytosol)
   Genes: WP_037458307.1 or WP_051513901.1 or (WP_037458305.1 and WP_037458307.1)

5. 5 carboxy 2 oxohept 3 enedioate decarboxylation
   H+ + 5-Carboxy-2-oxohept-3-enedioate => CO2 + 2-Hydroxyhepta-2-4-dienedioate  (cytosol)
   Genes: WP_037459951.1

6. 2hh24dd hydratase
   H2O + 2-Hydroxyhepta-2-4-dienedioate => 4-Hydroxy-2-ketopimelate  (cytosol)

7. 4h2kpi Lyase, EC 4.1.2.52
   4-Hydroxy-2-ketopimelate => Pyruvate + Succinic semialdehyde  (cytosol)
   Genes: WP_037453328.1

Genes: WP_037453328.1, WP_037458307.1, WP_084164906.1, WP_037449871.1, WP_051513901.1, WP_037458305.1, WP_037459951.1